# RNA polymerase - Schlesneria sphaerica
KEGG pathway sspe03020
Organism: Schlesneria sphaerica (Prokaryotes > Bacteria > Planctomycetota > Schlesneria)
The steps and any description are KEGG's general ones. This genome's genes are matched to them by orthology.
Only part of this genome's gene assignments is listed here.
Class: Genetic Information Processing > Transcription

Genes
rpoB (ACGY09_11385): DNA-directed RNA polymerase subunit beta [K03043; EC 2.7.7.6]
rpoC (ACGY09_11380): DNA-directed RNA polymerase subunit beta' [K03046; EC 2.7.7.6]
